External stimuli response > pathogen > effector-triggered immunity (ETI) network > RIN4-RPM1 immune signalling
Zostera marina, MapMan bin assignment (PLAZA 5.0)

Identifier: 26.9.2.2
Parent bin: External stimuli response > pathogen > effector-triggered immunity (ETI) network
Child terms with annotated genes: External stimuli response > pathogen > effector-triggered immunity (ETI) network > RIN4-RPM1 immune signalling > RIN4-regulatory factor (GCN4) (1)

External stimuli response > pathogen > effector-triggered immunity (ETI) network > RIN4-RPM1 immune signalling > RIN4-regulatory factor (GCN4) (1):
Zosma04g24990
